CMP-3-deoxy-D-manno-octulosonate biosynthesis in Phocaeicola coprophilus DSM 18228 = JCM 13818

Class: Nucleotide-sugar biosynthesis. Proteins placed by automatic annotation (unreviewed entries).

Sub-pathway: CMP-3-deoxy-D-manno-octulosonate from 3-deoxy-D-manno-octulosonate and CTP
Step 1 of 1: 3-deoxy-manno-octulosonate cytidylyltransferase (EC 2.7.7.38). Genes: kdsB (BACCOPRO_02576, S0F9G5)
  3-deoxy-alpha-D-manno-oct-2-ulosonate + CTP = CMP-3-deoxy-beta-D-manno-octulosonate + diphosphate [RHEA:23448]
